L-citrulline degradation

Organism: Brassica rapa FPsc
Source: Brapa_FPscCyc table of 20180702 (computationally predicted pathway/genome database)

Steps:
1. ammonium + hydrogen carbonate + ATP <=> carbamoyl phosphate + ADP + H2O + H+ (EC 2.7.2.2; CARBAMATE-KINASE-RXN)
   no enzyme is linked to this step in the database
2. L-ornithine + carbamoyl phosphate <=> H+ + L-citrulline + phosphate (EC 2.1.3.3; ORNCARBAMTRANSFER-RXN)
   enzyme: ornithine carbamoyltransferase, encoded by Brara.G02230

Genes (1): Brara.G02230

Identifier: CITRULLINE-DEG-PWY
Pathway class: Other Amino Acid Degradation
Evidence in the reference record: computational

Summary (from the reference record of this pathway):
General background: The citrulline degradation pathway is widely distributed among prokaryotic organisms but occurs also in eukaryotic organisms, often associated with the degradation of arginine into citrulline (e.g. arginine degradation VI (arginase 2 pathway)). About the pathway: The enzymes of this pathway, as well as arginine deiminase, have also been found in Arabidopsis thaliana, and it was shown that Arabidopsis chloroplasts can metabolize arginine and citrulline all the way to CO2. However, since Arabidopsis rarely encounters exogenous citrulline, it is thought that in this organism the pathway may serve as a means for extracting nitrogen from endogenous sources [PMID 8278506]. Organisms that employ this pathway use the enzyme ornithine carbamoyltransferase to convert L-citrulline to L-ornithine and carbamoyl-phosphate. The latter is then broken into ammonia and CO2 in an ATP-forming reaction, catalyzed by the enzyme carbamate kinase. The ornithine carbamoyltransferase (OTC) has been identified from a T-DNA-tagged mutant of Arabidopsis and has been shown to be encoded by a gene that overlaps with another, unrelated gene (AUL1), one of the rare cases of gene convergence observed in Arabidopsis [PMID 10561504]. Ornithine carbamoyltransferase has also been cloned from other plant sources such as Pisum sativum [PMID 8914525] and Canavalia lineata [PMID 10987149] [PMID 11575720].
